Cyanate degradation

Organism: Citrus clementina
Source: Plant Reactome R-CCL-1119586; GO: cyanate catabolic process (GO:0009440)

Inferred computationally, by protein orthology, from the curated rice pathway; names of forms and residue numbers follow that pathway's proteins.

Parent pathway: Inorganic nutrients metabolism

Steps in order:

Step 1: Cyanate lyase
Reaction: HCO3- + cyanate + H+ → CO2 + carbamate
Location: cytosol
Enzyme or catalyst: LOC18032195, cyanate hydratase activity (EC 4.2.1.104)
Where:
  HCO3- = hydrogencarbonate
Leads to: step 2

Step 2: carbonic anhydrase
Reaction: CO2 + H2O → HCO3-
Location: cytosol
Enzyme or catalyst: carbonate dehydratase, carbonate dehydratase activity (EC 4.2.1.1)
Where:
  carbonate dehydratase = any of LOC18039560, Homologues of carbonic anhydrase (LOC_OS01G45274), Homologues of carbonic anhydrase (LOC_OS09G28910)
  Homologues of carbonic anhydrase (LOC_OS01G45274) = any of LOC18050687, LOC18044137, LOC18047263
  Homologues of carbonic anhydrase (LOC_OS09G28910) = any of LOC18033757, LOC18040341

Genes (7): LOC18032195, LOC18033757, LOC18039560, LOC18040341, LOC18044137, LOC18047263, LOC18050687